LPS O-antigen biosynthesis in Fulvimonas soli

Class: Bacterial outer membrane biogenesis. Proteins placed by automatic annotation (unreviewed entries).

Member: dTDP-4-dehydrorhamnose reductase (EC 1.1.1.133). Genes: C7456_10823 (A0A316HYH6)
  dTDP-beta-L-rhamnose + NADP(+) = dTDP-4-dehydro-beta-L-rhamnose + NADPH + H(+) [RHEA:21796]
